Amino acids and related molecules in Labilibacter marinus Y11
Subsystem of EMBL GEMs Labilibacter marinus Y11, a genome-scale metabolic model of Labilibacter marinus Y11. It holds 9 reactions and 6 genes.
The model file names no subsystems; reactions are grouped by the subsystem or pathway that their identifiers have in BiGG, VMH, KEGG or MetaCyc, so a group may be only a fragment of its pathway.

1. Tetrahydrodipicolinate acetyltransferase, EC 2.3.1.-, 2.3.1.89
   Acetyl-CoA + H2O + 2,3,4,5-Tetrahydrodipicolinate -> Coenzyme A + N Acetyl L 2 amino 6 oxopimelate  (cytosol)
   Genes: WP_083631143.1

2. Acetyl L L diaminopimelate aminotransferase
   L-Glutamate + N Acetyl L 2 amino 6 oxopimelate -> 2-Oxoglutarate + N6 Acetyl LL 2 6 diaminopimelate  (cytosol)

3. N6 acetyl LL 2 6 diaminoheptanedioate amidohydrolase
   H2O + N6 Acetyl LL 2 6 diaminopimelate <-> LL-2,6-Diaminoheptanedioate + Acetate  (cytosol)
   Genes: WP_066628190.1

4. Imidazole glycerol 3 phosphate synthase, EC 2.4.2.-, 4.1.3.-, 4.3.2.
   L-Glutamine + 5-[(5-phospho-1-deoxyribulos-1-ylamino)methylideneamino]-1-(5-phosphoribosyl)imidazole-4-carboxamide -> 5-Amino-1-(5-Phospho-D-ribosyl)imidazole-4-carboxamide + D-erythro-1-(Imidazol-4-yl)glycerol 3-phosphate + L-Glutamate + 2 H+  (cytosol)
   Genes: WP_066633680.1

5. Imidazolonepropionase, EC 3.5.2, 3.5.2.7
   H2O + 4-Imidazolone-5-propanoate -> N-Formimidoyl-L-glutamate  (cytosol)
   Genes: WP_066628320.1

6. Ornithine carbamoyltransferase, EC 2.1.3.3
   Carbamoyl phosphate + L Ornithine <-> L-Citrulline + H+ + Phosphate  (cytosol)
   Genes: WP_066629663.1

7. 5 deoxyribos 5 ylhomocysteinase, EC 4.4.1.21
   H2O + S-Ribosyl-L-homocysteine -> L-Homocysteine + D-Ribose  (cytosol)

8. L methionine S oxide reductase  trdrd, EC 1.8.4.13, 1.8.4.14
   Reduced thioredoxin + L Methionine S oxide -> H2O + L-Methionine + Oxidized thioredoxin  (cytosol)
   Genes: WP_066631881.1

9. L methionine S oxide reductase  H2O2
   Hydrogen peroxide + L-Methionine -> H2O + L Methionine S oxide  (cytosol)
   Genes: WP_066631881.1